Organism: Physcomitrium patens
Source: MapMan bin assignment (MapMan store resource 542)

Genes assigned to this bin (3):
- pp3c24_11410v3.1
- pp3c24_13530v3.1
- pp3c8_19740v3.1

MapMan bin: Cell wall organisation > hemicellulose > arabinogalactan > modification > beta-1,3-galactosidase (GH43)
Identifier: 21.2.5.2.1
Parent bin: Cell wall organisation > hemicellulose > arabinogalactan > modification
